Organism: Ruminiclostridium hungatei. Proteins placed by automatic annotation (unreviewed entries).

Sub-pathway: iminoaspartate from L-aspartate (oxidase route)
Step 1 of 1: L-aspartate oxidase (EC 1.4.3.16). Genes: nadB (CLHUN_37400, A0A1V4SEV1)
  L-aspartate + O2 = iminosuccinate + H2O2 [RHEA:25876]

Sub-pathway: nicotinate D-ribonucleotide from nicotinate
Step 1 of 1: nicotinate phosphoribosyltransferase (EC 6.3.4.21). Genes: pncB2 (CLHUN_27000, A0A1V4SIQ2)
  5-phospho-alpha-D-ribose 1-diphosphate + nicotinate + ATP + H2O = nicotinate beta-D-ribonucleotide + ADP + phosphate + diphosphate [RHEA:36163]

Sub-pathway: quinolinate from iminoaspartate
Step 1 of 1: quinolinate synthase (EC 2.5.1.72). Genes: nadA (CLHUN_37410, A0A1V4SFC7)
  iminosuccinate + dihydroxyacetone phosphate = quinolinate + phosphate + 2 H2O + H(+) [RHEA:25888]

Sub-pathway: nicotinate D-ribonucleotide from quinolinate
Step 1 of 1: nicotinate-nucleotide diphosphorylase (carboxylating) (EC 2.4.2.19). Genes: nadC_1 (CLHUN_37390, A0A1V4SGR6)
  nicotinate beta-D-ribonucleotide + CO2 + diphosphate = quinolinate + 5-phospho-alpha-D-ribose 1-diphosphate + 2 H(+) [RHEA:12733]

Sub-pathway: deamido-NAD(+) from nicotinate D-ribonucleotide
Step 1 of 1: nicotinate-nucleotide adenylyltransferase (EC 2.7.7.18). Genes: nadD (CLHUN_33150, A0A1V4SHW4)
  nicotinate beta-D-ribonucleotide + ATP + H(+) = deamido-NAD(+) + diphosphate [RHEA:22860]

Sub-pathway: NAD(+) from deamido-NAD(+) (L-Gln route)
Step 1 of 1: NAD(+) synthase (glutamine-hydrolyzing) (EC 6.3.5.1). Genes: nadE_2 (CLHUN_34130, A0A1V4SHQ2)
  deamido-NAD(+) + L-glutamine + ATP + H2O = L-glutamate + AMP + diphosphate + NAD(+) + H(+) [RHEA:24384]

Pathway: NAD(+) biosynthesis (cofactor biosynthesis) in Ruminiclostridium hungatei.
